Thiamine metabolism - Aquiluna borgnonia
KEGG pathway aqg00730
Organism: Aquiluna borgnonia (Prokaryotes > Bacteria > Actinomycetota > Aquiluna)
Projected from a reference pathway through KEGG orthologs, so not all of it need apply to this organism.
Class: Metabolism > Metabolism of cofactors and vitamins

Reactions:
  Thiamin monophosphate => Thiamin diphosphate. ATP + Thiamin monophosphate <=> ADP + Thiamin diphosphate (R00617, EC 2.7.4.16). Catalysed by thiamine-monophosphate kinase: thiL (HRU87_05070).
  Thiamin monophosphate => Thiamine. Thiamin monophosphate + H2O <=> Thiamine + Orthophosphate (R02135, EC 3.1.3.100). Catalysed by ribosome biogenesis GTPase / thiamine phosphate phosphatase: rsgA (HRU87_02070).
  Thiamin diphosphate => Thiamin monophosphate. Thiamin diphosphate + H2O <=> Thiamin monophosphate + Orthophosphate (R00615, EC 3.6.1.-). Catalysed by ribosome biogenesis GTPase / thiamine phosphate phosphatase: rsgA.
  Thiamin diphosphate => Thiamin triphosphate. Thiamin diphosphate + ADP <=> Thiamin triphosphate + AMP (R11319, EC 2.7.4.3). Catalysed by adenylate kinase: HRU87_00840.
  D-Glyceraldehyde 3-phosphate + Pyruvate => 1-Deoxy-D-xylulose 5-phosphate. Pyruvate + D-Glyceraldehyde 3-phosphate <=> 1-Deoxy-D-xylulose 5-phosphate + CO2 (R05636, EC 2.2.1.7). Catalysed by 1-deoxy-D-xylulose-5-phosphate synthase: HRU87_03355.
  [Enzyme]-cysteine + L-Cysteine => [Enzyme]-S-sulfanylcysteine. [Enzyme]-cysteine + L-Cysteine <=> [Enzyme]-S-sulfanylcysteine + L-Alanine (R07460, EC 2.8.1.7). Catalysed by cysteine desulfurase: HRU87_02540.
